Organism: Pectobacterium fontis. Proteins placed by automatic annotation (unreviewed entries).

Sub-pathway: ppGpp from GDP
Step 1 of 1: guanosine-3',5'-bis(diphosphate) 3'-diphosphatase (EC 3.1.7.2). Genes: OI69_10450 (A0A7V8IIE9)
  guanosine 3',5'-bis(diphosphate) + H2O = GDP + diphosphate + H(+) [RHEA:14253]

Sub-pathway: ppGpp from GTP
Step 2 of 2: guanosine-5'-triphosphate,3'-diphosphate diphosphatase (EC 3.6.1.40). Genes: gppA (OI69_01710, A0A7V8ILV4)
  guanosine 3'-diphosphate 5'-triphosphate + H2O = guanosine 3',5'-bis(diphosphate) + phosphate + H(+) [RHEA:13073]

Pathway: ppGpp biosynthesis (purine metabolism) in Pectobacterium fontis.
